Coenzyme F420 biosynthesis in Methanococcus aeolicus Nankai-3

Class: Cofactor biosynthesis. Proteins placed by automatic annotation (unreviewed entries).

Member: 2-phospho-L-lactate transferase (EC 2.7.8.28). Genes: cofD (Maeo_0819, A6UV80)
  (2S)-lactyl-2-diphospho-5'-guanosine + 7,8-didemethyl-8-hydroxy-5-deazariboflavin = oxidized coenzyme F420-0 + GMP + H(+) [RHEA:63444]
